One subsystem of AGORA2 Enterobacter hormaechei ATCC 49162, a genome-scale metabolic model of Enterobacter hormaechei ATCC 49162, version 2.01: 13 reactions and 23 genes.

- L-alanine <-> D-alanine in the cytosol. Alanine Racemase (EC 5.1.1.1), encoded by 888063.3.2070.peg or 888063.3.2619.peg.
- 2 D-alanine + ATP -> ADP + D-Alanyl-D-alanine + H+ + phosphate in the cytosol. D-alanine--D-alanine ligase (EC 6.3.2.4), no gene assigned.
- D-alanine + FAD + H2O -> FADH2 + Ammonium + Pyruvate in the cytosol. D-Amino acid dehydrogenase (EC 1.4.99.1), encoded by BH712_RS00715 or I6L63_RS07990 [WP_006810975.1].
- N-acetyl-L-aspartate(2-) + H2O -> Acetate + L-aspartate in the cytosol. N-Acetyl-L-Aspartate Amidohydrolase (EC 3.5.1.15), encoded by BH712_RS04820 or I6L63_RS12990 [WP_003858068.1].
- L-aspartate + ATP + L-citrulline -> AMP + N(omega)-(L-Arginino)succinate + H+ + Diphosphate in the cytosol. Argininosuccinate Synthase (EC 6.3.4.5), encoded by 888063.3.3860_23.peg.
- N(omega)-(L-Arginino)succinate <-> L-arginine + Fumarate in the cytosol. Argininosuccinate Lyase (EC 4.3.2.1), encoded by 888063.3.690_25.peg or 888063.3.95_26.peg.
- L-aspartate + ATP + L-glutamine + H2O -> AMP + L-asparagine + L-glutamate + H+ + Diphosphate in the cytosol. Asparagine Synthase (Glutamine-Hydrolysing) (EC 6.3.5.4), encoded by 888063.3.1126_11.peg.
- L-aspartate + ATP + Ammonium <-> ADP + L-asparagine + H+ + phosphate in the cytosol. L Aspartate ammonia ligase ADP forming, encoded by BH712_RS21480.
- L-asparagine + H+ + Hydroxylamine <-> L-Aspartylhydroxamate + Ammonium in the cytosol. L-Asparagine:hydroxylamine gamma-aspartyltransferase, encoded by I6L63_RS14530 [WP_006809584.1].
- L-asparagine + H2O -> L-aspartate + Ammonium in the cytosol. L-Asparagine Amidohydrolase / Cyanoamino Acid Metabolism / Nitrogen Metabolism Ec:3.5.1.1 Ec:3.5.1.38, encoded by 888063.3.3179_15.peg or 888063.3.614_15.peg.
- L-aspartate + ATP + Ammonium -> AMP + L-asparagine + H+ + Diphosphate in the cytosol. asparagine synthetase (EC 6.3.1.1), encoded by 888063.3.206.peg.
- L-aspartate -> Fumarate + Ammonium in the cytosol. L-aspartase (EC 4.3.1.1), encoded by BH712_RS12360 or aspA [WP_003855923.1].
- 2-Oxoglutarate + L-aspartate <-> L-glutamate + Oxaloacetate in the cytosol. Aspartate Transaminase (EC 2.6.1.1), encoded by 888063.3.1365.peg or 888063.3.1831.peg or 888063.3.1833.peg or 888063.3.2222.peg or 888063.3.2402.peg or 888063.3.862.peg.

Genes: 888063.3.2070.peg, 888063.3.2619.peg, 888063.3.690_25.peg, 888063.3.95_26.peg, 888063.3.3860_23.peg, 888063.3.1126_11.peg, 888063.3.206.peg, BH712_RS21480, BH712_RS12360, aspA, 888063.3.1365.peg, 888063.3.1831.peg, 888063.3.1833.peg, 888063.3.2222.peg, 888063.3.2402.peg, 888063.3.862.peg, BH712_RS00715, I6L63_RS07990, I6L63_RS14530, BH712_RS04820, I6L63_RS12990, 888063.3.3179_15.peg, 888063.3.614_15.peg

Subsystem: Alanine and aspartate metabolism